Tricarboxylic acid cycle in Microcella putealis

Class: Carbohydrate metabolism. Proteins placed by automatic annotation (unreviewed entries).

Sub-pathway: succinyl-CoA from 2-oxoglutarate (dehydrogenase route)
Step 1 of 1: dihydrolipoyllysine-residue succinyltransferase (EC 2.3.1.61); oxoglutarate dehydrogenase (succinyl-transferring) (EC 1.2.4.2). Genes: EV141_0612 (A0A4Q7LZV6)
  N(6)-[(R)-dihydrolipoyl]-L-lysyl-[protein] + succinyl-CoA = N(6)-[(R)-S(8)-succinyldihydrolipoyl]-L-lysyl-[protein] + CoA [RHEA:15213]
  N(6)-[(R)-lipoyl]-L-lysyl-[protein] + 2-oxoglutarate + H(+) = N(6)-[(R)-S(8)-succinyldihydrolipoyl]-L-lysyl-[protein] + CO2 [RHEA:12188]

Sub-pathway: succinate from succinyl-CoA (ligase route)
Step 1 of 1: succinate--CoA ligase (ADP-forming) (EC 6.2.1.5); succinate--CoA ligase (GDP-forming) (EC 6.2.1.4). Genes: sucD (EV141_2005, A0A4Q7LQF5), sucC (EV141_2004, A0A4V2EWM8)
  succinate + ATP + CoA = succinyl-CoA + ADP + phosphate [RHEA:17661]
  GTP + succinate + CoA = succinyl-CoA + GDP + phosphate [RHEA:22120]

Sub-pathway: fumarate from succinate (eukaryal route)
Step 1 of 1: succinate dehydrogenase (EC 1.3.5.1). Genes: EV141_1069 (A0A4Q7LSR5)
  a quinone + succinate = fumarate + a quinol [RHEA:40523]

Sub-pathway: (S)-malate from fumarate
Step 1 of 1: fumarate hydratase (EC 4.2.1.2). Genes: fumC (EV141_0795, A0A4Q7LX47)
  (S)-malate = fumarate + H2O [RHEA:12460]

Sub-pathway: oxaloacetate from (S)-malate (quinone route)
Step 1 of 1: malate dehydrogenase (quinone) (EC 1.1.5.4). Genes: mqo (EV141_2051, A0A4Q7LMV7)
  (S)-malate + a quinone = a quinol + oxaloacetate [RHEA:46012]

Sub-pathway: isocitrate from oxaloacetate
Step 1 of 2: citrate synthase (unknown stereospecificity) (EC 2.3.3.16); citrate (Si)-synthase (EC 2.3.3.1). Genes: EV141_1200 (A0A4Q7LT80), EV141_0885 (A0A4Q7LYP8)
  oxaloacetate + acetyl-CoA + H2O = citrate + CoA + H(+) [RHEA:16845]
Step 2 of 2: aconitate hydratase (EC 4.2.1.3). Genes: EV141_2284 (A0A4Q7LKB8)
  citrate = D-threo-isocitrate [RHEA:10336]
